Pathway: Glioma - Eptesicus fuscus (big brown bat)
KEGG pathway efus05214
Organism: Eptesicus fuscus (big brown bat) (Eukaryotes > Animals > Mammals > Chiroptera)
Derived from the reference map by orthology, which does not show that the pathway is active here.
Class: Human Diseases > Cancer: specific types

Gliomas are the most common of the primary brain tumors and account for more than 40% of all central nervous system neoplasms. Gliomas include tumours that are composed predominantly of astrocytes (astrocytomas), oligodendrocytes (oligodendrogliomas), mixtures of various glial cells (for example,oligoastrocytomas) and ependymal cells (ependymomas). The most malignant form of infiltrating astrocytoma - glioblastoma multiforme (GBM) - is one of the most aggressive human cancers. GBM may develop de novo (primary glioblastoma) or by progression from low-grade or anaplastic astrocytoma (secondary glioblastoma). Primary glioblastomas develop in older patients and typically show genetic alterations (EGFR amplification, p16/INK4a deletion, and PTEN mutations) at frequencies of 24-34%. Secondary glioblastomas develop in younger patients and frequently show overexpression of PDGF and CDK4 as well as p53 mutations (65%) and loss of Rb playing major roles in such transformations. Loss of PTEN has been implicated in both pathways, although it is much more common in the pathogenesis of primary GBM.

## Interactions and regulation (reference wiring, genes placed by orthology)
Key: -> activation, -| inhibition, => induced expression, =| repressed expression, --- binding, -+- dissociation, ..> indirect effect, -/- lost interaction, ... state change.
EGF -> EGFR
EGFR -> PLCG1/PLCG2; SHC1 group (SHC1, SHC2, SHC3, SHC4) (phosphorylation)
EGFR -> PIK3CA group (PIK3CA, PIK3CD, PIK3CB, PIK3R3, PIK3R2, PIK3R1)
PLCG1/PLCG2 -> D-myo-Inositol 1,4,5-trisphosphate; Diacylglycerol
Diacylglycerol -> PRKCA/PRKCB/PRKCG
PRKCA/PRKCB/PRKCG -> HRAS/KRAS/NRAS (indirect effect)
HRAS/KRAS/NRAS -> BRAF/RAF1/ARAF; PIK3CA group
PIK3CA group -> Phosphatidylinositol-3,4,5-trisphosphate
Phosphatidylinositol-3,4,5-trisphosphate -> AKT2/AKT3/AKT1
AKT2/AKT3/AKT1 -> MTOR (phosphorylation)
BRAF/RAF1/ARAF -> MAP2K1/MAP2K2 (phosphorylation)
MAP2K1/MAP2K2 -> MAPK1/MAPK3 (phosphorylation)
SHC1 group -> GRB2
GRB2 -> SOS2/SOS1
SOS2/SOS1 -> HRAS/KRAS/NRAS
TGFA -> EGFR
PDGFA/PDGFB -> PDGFRA/PDGFRB
PDGFRA/PDGFRB -> PLCG1/PLCG2; SHC1 group (phosphorylation)
PDGFRA/PDGFRB -> PIK3CA group
IGF1 -> IGF1R
IGF1R -> PLCG1/PLCG2; SHC1 group (phosphorylation)
IGF1R -> PIK3CA group
Calcium cation -> CALML4 group (CALML4, CALM1, CALM3, CALML5, CALM2, CALML6, 103293186 [CALM], 103298573 [CALM], 103304916 [CALM], 129148572 [CALM]); PRKCA/PRKCB/PRKCG
CALML4 group -> CAMK1G group (CAMK1G, CAMK1D, CAMK1, CAMK2G, CAMK2A, CAMK2D, CAMK2B, CAMK4)
CAMK1G group -> HRAS/KRAS/NRAS (indirect effect)
103297403 [CDKN2A] -/- MDM2
MDM2 -| TP53
TP53 => CDKN1A
CDKN1A -| the complex of CCND1 + CDK4/CDK6
the complex of CCND1 + CDK4/CDK6 phosphorylates RB1
RB1 -+- E2F1/E2F2/E2F3
PTEN -/- Phosphatidylinositol-3,4,5-trisphosphate
D-myo-Inositol 1,4,5-trisphosphate -> PLCG1/PLCG2
103297403 [CDKN2A] -/- the complex of CCND1 + CDK4/CDK6
TP53 -/- CDKN1A; GADD45A/GADD45B/GADD45G; BAX; BAK1; DDB2; POLK
the complex of CCND1 + CDK4/CDK6 phosphorylates RB1

## Genes
PIK3CA (103286747): phosphatidylinositol 4,5-bisphosphate 3-kinase catalytic subunit alpha isoform [K00922; EC 2.7.1.153]
PIK3CD (103295411): phosphatidylinositol 4,5-bisphosphate 3-kinase catalytic subunit delta isoform isoform X1 [K00922; EC 2.7.1.153]
PIK3CB (103296140): phosphatidylinositol 4,5-bisphosphate 3-kinase catalytic subunit beta isoform isoform X1 [K00922; EC 2.7.1.153]
PTEN (103296377): phosphatidylinositol 3,4,5-trisphosphate 3-phosphatase and dual-specificity protein phosphatase PTEN isoform X1 [K01110; EC 3.1.3.16, 3.1.3.48, 3.1.3.67]
PLCG1 (103303954): 1-phosphatidylinositol 4,5-bisphosphate phosphodiesterase gamma-1 [K01116; EC 3.1.4.11]
CDK4 (103292479): cyclin-dependent kinase 4 isoform X2 [K02089; EC 2.7.11.22]
CDK6 (103292850): cyclin-dependent kinase 6 isoform X1 [K02091; EC 2.7.11.22]
BAX (103297647): apoptosis regulator BAX isoform X1 [K02159]
CALML4 (103283955): LOW QUALITY PROTEIN: calmodulin-like protein 4 [K02183]
CALM1 (103292236): calmodulin-1 isoform X2 [K02183]
103293186: calmodulin-1-like [K02183]
CALM3 (103297693): calmodulin-3 isoform X1 [K02183]
CALML5 (103298572): calmodulin-like protein 5 [K02183]
103298573: calmodulin-like protein 3 [K02183]
103304916: calmodulin-1-like [K02183]
CALM2 (103305414): calmodulin-2 [K02183]
129148572: calmodulin-1-like [K02183]
CALML6 (129150189): calmodulin-like protein 6 [K02183]
PIK3R3 (103294784): phosphatidylinositol 3-kinase regulatory subunit gamma [K02649]
PIK3R2 (103299551): phosphatidylinositol 3-kinase regulatory subunit beta [K02649]
PIK3R1 (103305161): phosphatidylinositol 3-kinase regulatory subunit alpha isoform X1 [K02649]
PRKCA (103293119): protein kinase C alpha type isoform X1 [K02677; EC 2.7.11.13]
HRAS (103302548): GTPase HRas isoform X1 [K02833]
SOS2 (103283761): son of sevenless homolog 2 isoform X1 [K03099]
SOS1 (103305666): son of sevenless homolog 1 [K03099]
POLK (103305339): DNA polymerase kappa [K03511; EC 2.7.7.7]
EGF (114234667): pro-epidermal growth factor isoform X1 [K04357]
PDGFA (103299170): platelet-derived growth factor subunit A isoform X1 [K04359]
EGFR (103294241): epidermal growth factor receptor [K04361; EC 2.7.10.1]
PDGFRA (103284970): platelet-derived growth factor receptor alpha [K04363; EC 2.7.10.1]
GRB2 (103298291): growth factor receptor-bound protein 2 isoform X1 [K04364]
BRAF (103294085): serine/threonine-protein kinase B-raf isoform X2 [K04365; EC 2.7.11.1]
RAF1 (103295757): RAF proto-oncogene serine/threonine-protein kinase isoform X1 [K04366; EC 2.7.11.1]
MAP2K1 (103283794): dual specificity mitogen-activated protein kinase kinase 1 isoform X2 [K04368; EC 2.7.12.2]
MAP2K2 (103294231): dual specificity mitogen-activated protein kinase kinase 2 [K04369; EC 2.7.12.2]
MAPK1 (103287001): mitogen-activated protein kinase 1 isoform X1 [K04371; EC 2.7.11.24]
MAPK3 (103296283): mitogen-activated protein kinase 3 [K04371; EC 2.7.11.24]
GADD45A (103284106): growth arrest and DNA damage-inducible protein GADD45 alpha isoform X1 [K04402]
GADD45B (103294264): growth arrest and DNA damage-inducible protein GADD45 beta [K04402]
GADD45G (103299999): growth arrest and DNA damage-inducible protein GADD45 gamma [K04402]
TP53 (103296897): cellular tumor antigen p53 isoform X2 [K04451]
AKT2 (103284312): RAC-beta serine/threonine-protein kinase isoform X2 [K04456; EC 2.7.11.1]
AKT3 (103293483): RAC-gamma serine/threonine-protein kinase [K04456; EC 2.7.11.1]
AKT1 (103301793): RAC-alpha serine/threonine-protein kinase isoform X1 [K04456; EC 2.7.11.1]
CCND1 (103290903): G1/S-specific cyclin-D1 [K04503]
CAMK2G (103289578): calcium/calmodulin-dependent protein kinase type II subunit gamma isoform X1 [K04515; EC 2.7.11.17]
CAMK2A (103295749): calcium/calmodulin-dependent protein kinase type II subunit alpha [K04515; EC 2.7.11.17]
CAMK2D (103298154): calcium/calmodulin-dependent protein kinase type II subunit delta isoform X1 [K04515; EC 2.7.11.17]
CAMK2B (103303624): calcium/calmodulin-dependent protein kinase type II subunit beta [K04515; EC 2.7.11.17]
IGF1R (103301950): insulin-like growth factor 1 receptor [K05087; EC 2.7.10.1]
PDGFRB (103295746): platelet-derived growth factor receptor beta [K05089; EC 2.7.10.1]
IGF1 (103288953): insulin-like growth factor I isoform X1 [K05459]
PLCG2 (103284403): 1-phosphatidylinositol 4,5-bisphosphate phosphodiesterase gamma-2 [K05859; EC 3.1.4.11]
CAMK4 (103288726): calcium/calmodulin-dependent protein kinase type IV [K05869; EC 2.7.11.17]
SHC1 (103298913): SHC-transforming protein 1 isoform X1 [K06279]
RB1 (103289677): retinoblastoma-associated protein isoform X1 [K06618]
E2F3 (103290149): transcription factor E2F3 [K06620]
103297403: cyclin-dependent kinase inhibitor 2A [K06621]
CDKN1A (103295571): cyclin-dependent kinase inhibitor 1 [K06625]
MDM2 (103292522): E3 ubiquitin-protein ligase Mdm2 isoform X1 [K06643; EC 2.3.2.27]
MTOR (103295323): serine/threonine-protein kinase mTOR [K07203; EC 2.7.11.1]
KRAS (103285154): GTPase KRas isoform X1 [K07827]
NRAS (103291212): GTPase NRas [K07828]
TGFA (103291446): protransforming growth factor alpha [K08774]
CAMK1G (103290075): calcium/calmodulin-dependent protein kinase type 1G [K08794; EC 2.7.11.17]
CAMK1D (103294025): calcium/calmodulin-dependent protein kinase type 1D isoform X1 [K08794; EC 2.7.11.17]
CAMK1 (103295391): calcium/calmodulin-dependent protein kinase type 1 isoform X3 [K08794; EC 2.7.11.17]
ARAF (103296401): serine/threonine-protein kinase A-Raf [K08845; EC 2.7.11.1]
E2F2 (103292075): transcription factor E2F2 [K09389]
DDB2 (103291020): DNA damage-binding protein 2 [K10140]
BAK1 (103303014): bcl-2 homologous antagonist/killer [K14021]
PDGFB (103288853): platelet-derived growth factor subunit B isoform X2 [K17386]
SHC2 (103294446): SHC-transforming protein 2 isoform X1 [K17447]
SHC3 (103297925): SHC-transforming protein 3 [K17448]
SHC4 (103287410): SHC-transforming protein 4 [K17449]
E2F1 (103293372): transcription factor E2F1 [K17454]
PRKCB (103296210): protein kinase C beta type isoform X1 [K19662; EC 2.7.11.13]
PRKCG (103303678): protein kinase C gamma type [K19663; EC 2.7.11.13]
